Inorganic Ion Transport and Metabolism in Desulfuribacillus stibiiarsenatis MLFW 2
Subsystem of EMBL GEMs Desulfuribacillus stibiiarsenatis MLFW 2, a genome-scale metabolic model of Desulfuribacillus stibiiarsenatis MLFW 2. It holds 16 reactions and 12 genes.
The model file names no subsystems; reactions are grouped by the subsystem or pathway that their identifiers have in BiGG, VMH, KEGG or MetaCyc, so a group may be only a fragment of its pathway.

- Calcium [cytosol] + Sodium [periplasm] <=> Sodium [cytosol] + Calcium [periplasm]. Calcium / sodium antiporter (1:1), encoded by WP_069701191.1 or WP_069702990.1.
- Cadmium [periplasm] => Cadmium [cytosol]. Cadmium (+2) transport in via permease (no H+), encoded by WP_069701519.1.
- Cu2+ [periplasm] => Cu2+ [cytosol]. Copper transport in via permease (no H+), encoded by WP_069701519.1.
- Fe2+ [periplasm] => Fe2+ [cytosol]. Iron (+2) transport in via permease (no H+), encoded by WP_069701519.1.
- ATP [cytosol] + H2O [cytosol] + Fe3+ [periplasm] => ADP [cytosol] + Fe3+ [cytosol] + H+ [cytosol] + Phosphate [cytosol]. Iron (III) transport via ABC system (periplasm to cytoplasm) (EC 3.6.3.30), encoded by WP_069701365.1 and WP_069701366.1 and WP_069701367.1.
- Mn2+ [periplasm] => Mn2+ [cytosol]. Manganese transport in via permease (no H+), encoded by WP_069701519.1.
- ATP [cytosol] + H2O [cytosol] + Molybdate [periplasm] => ADP [cytosol] + H+ [cytosol] + Molybdate [cytosol] + Phosphate [cytosol]. Molybdate transport via ABC system (periplasm) (EC 3.6.3.29), encoded by WP_069701635.1 and WP_069702715.1 and WP_069702716.1 and WP_069702718.1.
- Nitrous oxide [periplasm] <=> Nitrous oxide [cytosol]. Nitrious oxide transport (diffusion), spontaneous (no gene).
- Sodium [cytosol] + H+ [periplasm] => H+ [cytosol] + Sodium [periplasm]. Sodium transport out via proton antiport (cytoplasm to periplasm), encoded by WP_069700780.1.
- Ammonium [periplasm] <=> Ammonium [cytosol]. Ammonia reversible transport (periplasm), spontaneous (no gene).
- H+ [periplasm] + Nitrite [periplasm] <=> H+ [cytosol] + Nitrite [cytosol]. Nitrite transport in via proton symport, reversible (periplasm), no gene assigned.
- ATP [cytosol] + H2O [cytosol] + Sulfate [periplasm] => ADP [cytosol] + H+ [cytosol] + Phosphate [cytosol] + Sulfate [cytosol]. Sulfate transport via ABC system (periplasm) (EC 3.6.3.25), encoded by WP_069701635.1 and WP_069702715.1 and WP_069702716.1 and WP_069702718.1.
- ATP [cytosol] + H2O [cytosol] + Thiosulfate [periplasm] => ADP [cytosol] + H+ [cytosol] + Phosphate [cytosol] + Thiosulfate [cytosol]. Thiosulfate transport via ABC system (periplasm) (EC 3.6.3.25), encoded by WP_069701635.1 and WP_069702715.1 and WP_069702716.1 and WP_069702718.1.
- Zinc [periplasm] => Zinc [cytosol]. Zinc transport in via permease (no H+), encoded by WP_069701519.1.
- ATP [cytosol] + Co2+ [cytosol] + H2O [cytosol] => ADP [cytosol] + H+ [cytosol] + Phosphate [cytosol] + Co2+ [periplasm]. Cobalt (Co+2) ABC transporter (periplasm), encoded by WP_083248347.1.
- Co2+ [periplasm] => Co2+ [cytosol]. Cobalt transport in via permease (no H+), encoded by WP_069701519.1.

Genes: WP_069701191.1, WP_069702990.1, WP_069701519.1, WP_083248347.1, WP_069701365.1, WP_069701366.1, WP_069701367.1, WP_069701635.1, WP_069702715.1, WP_069702716.1, WP_069702718.1, WP_069700780.1